Organism: Micromonospora rosaria. Proteins placed by automatic annotation (unreviewed entries).

Sub-pathway: L-kynurenine from L-tryptophan
Step 1 of 2: tryptophan 2,3-dioxygenase (EC 1.13.11.11). Genes: kynA (AWW66_22835, A0A136PMN7)
  L-tryptophan + O2 = N-formyl-L-kynurenine [RHEA:24536]

Pathway: L-tryptophan degradation via kynurenine pathway (amino-acid degradation) in Micromonospora rosaria.
